Coenzyme A biosynthesis in Asticcacaulis benevestitus DSM 16100 = ATCC BAA-896

Class: Cofactor biosynthesis. Proteins placed by automatic annotation (unreviewed entries).

Sub-pathway: CoA from (R)-pantothenate
Step 1 of 5: pantothenate kinase (EC 2.7.1.33). Genes: coaX (ABENE_01860, V4Q0Y1)
  (R)-pantothenate + ATP = (R)-4'-phosphopantothenate + ADP + H(+) [RHEA:16373]
Step 3 of 5: phosphopantothenoylcysteine decarboxylase (EC 4.1.1.36); phosphopantothenate--cysteine ligase (CTP) (EC 6.3.2.5). Genes: coaBC (ABENE_12680, V4RGG0)
  N-[(R)-4-phosphopantothenoyl]-L-cysteine + H(+) = (R)-4'-phosphopantetheine + CO2 [RHEA:16793]
  (R)-4'-phosphopantothenate + L-cysteine + CTP = N-[(R)-4-phosphopantothenoyl]-L-cysteine + CMP + diphosphate + H(+) [RHEA:19397]
Step 4 of 5: pantetheine-phosphate adenylyltransferase (EC 2.7.7.3). Genes: coaD (ABENE_12045, V4PYQ0)
  (R)-4'-phosphopantetheine + ATP + H(+) = 3'-dephospho-CoA + diphosphate [RHEA:19801]
Step 5 of 5: dephospho-CoA kinase (EC 2.7.1.24). Genes: coaE (ABENE_09770, V4RJZ9)
  3'-dephospho-CoA + ATP = ADP + CoA + H(+) [RHEA:18245]
